Ascorbate biosynthesis

Organism: Triticum aestivum
Source: Plant Reactome R-TAE-1119410; GO: L-ascorbic acid biosynthetic process (GO:0019853)

Inferred computationally, by protein orthology, from the curated rice pathway; names of forms and residue numbers follow that pathway's proteins.

Part of: Cofactor biosyntheses

Steps in order:

(1) Conversion of G6P to F6P
Outputs: Fru(6)P
Location: cytosol
Enzyme or catalyst: glucose 6-phosphate isomerases, glucose-6-phosphate isomerase activity (EC 5.3.1.9)
Where:
  Fru(6)P = beta-D-fructofuranose 6-phosphate(2-)
  glucose 6-phosphate isomerases = any of Homologues of glucose-6-phosphate isomerase A, Homologues of glucose-6-phosphate isomerase
  Homologues of glucose-6-phosphate isomerase A = any of LOC123187500, LOC780596, LOC123180029
  Homologues of glucose-6-phosphate isomerase = any of LOC123121778, LOC123112261, LOC123104030
Leads to: step 2
Leads on, in another pathway, to: mannose-6-phosphate->fructose-6-phosphate (in Mannose degradation)

(2) Conversion of F6P to M6P
Fru(6)P => Man6P
Location: cytosol
Enzyme or catalyst: Homologues of mannose-6-phosphate isomerase, mannose-6-phosphate isomerase activity (EC 5.3.1.8)
Where:
  Man6P = D-mannopyranose 6-phosphate(2-)
  Homologues of mannose-6-phosphate isomerase = any of LOC123076890, LOC123068341, LOC123059962
Follows, from another pathway: Mannokinase (in GDP-mannose metabolism)
Leads to: step 3

(3) Conversion of M6P to M1P
Man6P => alpha-D-mannose 1-phosphate
Location: cytosol
Enzyme or catalyst: Homologues of phosphomannomutase, phosphomannomutase activity (EC 5.4.2.8)
Where:
  Homologues of phosphomannomutase = any of TraesCS7A02G089800, LOC123047460, LOC780594, LOC123055260, LOC123092911, TraesCS4A02G389300, LOC123098190, TraesCS4A02G062700, LOC123167099
Follows, from another pathway: Mannokinase (in GDP-mannose metabolism)
Leads to: step 4

(4) Conversion of M1P to GDP-mannose
alpha-D-mannose 1-phosphate + GTP => GDP-Man + PPi
Location: cytosol
Enzyme or catalyst: Homologues of mannose-1-phosphate guanyltransferase, mannose-1-phosphate guanylyltransferase (GTP) activity (EC 2.7.7.13)
Where:
  GDP-Man = GDP-alpha-D-mannose(2-)
  Homologues of mannose-1-phosphate guanyltransferase = any of LOC123079747, LOC123071405, LOC123062589
Leads to: step 5

(5) Conversion of GDP-mannose to GDP-galactose
GDP-Man => GDP-L-galactose
Location: cytosol
Enzyme or catalyst: Homologues of GDP-D-mannose-3,5-epimerase, GDP-mannose 3,5-epimerase activity (EC 5.1.3.18)
Where:
  Homologues of GDP-D-mannose-3,5-epimerase = any of LOC123183154

(6) Conversion of G1P to L-Gal
alpha-L-galactose-1-phosphate [cytosol] + H2O => L-galactose [cytosol] + Pi [cytosol]
Enzyme or catalyst: Homologues of IMP-1 [cytosol], L-galactose-1-phosphate phosphatase activity
Where:
  alpha-L-galactose-1-phosphate = beta-L-galactose 1-phosphate
  L-galactose = alpha-L-galactose
  Homologues of IMP-1 = any of LOC100415843, TraesCS4A02G163700, LOC123097129
Leads to: step 7

(7) Conversion of L-Gal to L-galactono-1,4-lactone
NAD+ + L-galactose => NADH + H+ + L-galactono-1,4-lactone
Location: cytosol
Enzyme or catalyst: Homologues of L-galactose dehydrogenase, L-galactose dehydrogenase activity (EC 1.1.1.316)
Where:
  Homologues of L-galactose dehydrogenase = any of LOC123119474, LOC123110451, LOC123102293
Leads to: step 8

(8) Formation of ascorbate from L-galactono-1,4-lactone
2 ferricytochrome c [mitochondrial inner membrane] + L-galactono-1,4-lactone [cytosol] => 2 ferrocytochrome c [mitochondrial inner membrane] + 3 H+ [mitochondrial intermembrane space] + AscH- [cytosol]
Enzyme or catalyst: Homologues of FAD-binding and arabino-lactone oxidase domains containing protein [mitochondrial inner membrane], galactonolactone dehydrogenase activity (EC 1.3.2.3)
Where:
  AscH- = L-ascorbate
  Homologues of FAD-binding and arabino-lactone oxidase domains containing protein = any of LOC123111215, LOC123103035, LOC123120310

Participating genes (31): LOC100415843, LOC123047460, LOC123055260, LOC123059962, LOC123062589, LOC123068341, LOC123071405, LOC123076890, LOC123079747, LOC123092911, LOC123097129, LOC123098190, LOC123102293, LOC123103035, LOC123104030, LOC123110451, LOC123111215, LOC123112261, LOC123119474, LOC123120310, LOC123121778, LOC123167099, LOC123180029, LOC123183154, LOC123187500, LOC780594, LOC780596, TraesCS4A02G062700, TraesCS4A02G163700, TraesCS4A02G389300, TraesCS7A02G089800